AGORA2 Slackia piriformis YIT 12062: Phenylalanine metabolism
Organism: Slackia piriformis YIT 12062
11 reactions and 16 genes.

1. 3-deoxy-D-arabino-heptulosonate 7-phosphate synthetase, EC 4.1.2.15
   D-Erythrose 4-phosphate + Water + Phosphoenolpyruvate => 2-Dehydro-3-deoxy-D-arabino-heptonate 7-phosphate + hydrogenphosphate  (cytosol)
   Genes: g.27488.CDS.1431 and g.27488.CDS.753 and unknown gene

2. 3-dehydroquinate synthase, EC 4.2.3.4
   2-Dehydro-3-deoxy-D-arabino-heptonate 7-phosphate => 3-Dehydroquinate + hydrogenphosphate  (cytosol)
   Genes: g.27488.CDS.202

3. 3-dehydroquinate dehydratase, irreversible, EC 4.2.1.10
   3-Dehydroquinate => 3-Dehydroshikimate + Water  (cytosol)
   Genes: g.27488.CDS.851

4. shikimate dehydrogenase, EC 1.1.1.25
   3-Dehydroshikimate + proton + Nicotinamide adenine dinucleotide phosphate - reduced <=> Nicotinamide adenine dinucleotide phosphate + Shikimate  (cytosol)
   Genes: g.27488.CDS.258

5. shikimate kinase, EC 2.7.1.71
   ATP + Shikimate => ADP + proton + Shikimate 5-phosphate  (cytosol)
   Genes: 742818.3.1242_1.peg or 742818.3.763_1.peg

6. 3-phosphoshikimate 1-carboxyvinyltransferase, EC 2.5.1.19
   Phosphoenolpyruvate + Shikimate 5-phosphate <=> 5-O-(1-Carboxyvinyl)-3-phosphoshikimate + hydrogenphosphate  (cytosol)
   Genes: 742818.3.879.peg

7. chorismate synthase, EC 4.2.3.5
   5-O-(1-Carboxyvinyl)-3-phosphoshikimate => chorismate + hydrogenphosphate  (cytosol)
   Genes: 742818.3.1243_9.peg or 742818.3.761_9.peg

8. chorismate mutase, EC 5.4.99.5
   chorismate => Prephenate  (cytosol)
   Genes: 742818.3.762_10_13.peg

9. L-arogenate:2-oxoglutarate aminotransferase, EC 2.6.1.57
   L-Arogenate + Oxaloacetate <=> L-aspartate + Prephenate  (cytosol)
   Genes: 742818.3.1690_21.peg or 742818.3.1931_16_21.peg or 742818.3.1931_16_21.peg or 742818.3.281_20.peg or 742818.3.342_21.peg or 742818.3.488_20.peg

10. prephenate dehydratase, EC 4.2.1.51
   proton + Prephenate => Carbon dioxide + Water + keto-phenylpyruvate  (cytosol)
   Genes: 742818.3.762_10_13.peg

11. Phenylalanine Transaminase, EC 2.6.1.1, 2.6.1.42, 2.6.1.5, 2.6.1.57, 2.6.1.58, 2.6.1.9
   2-Oxoglutarate + L-phenylalanine <=> L-glutamate + keto-phenylpyruvate  (cytosol)
   Genes: 742818.3.1690_21.peg or 742818.3.1931_16_21.peg or 742818.3.1931_16_21.peg or 742818.3.281_20.peg or 742818.3.342_21.peg or 742818.3.488_20.peg